Phosphatidylinositol signaling pathway in Coptotermes formosanus

Class: Signal transduction. Proteins placed by automatic annotation (unreviewed entries).

Other members. Genes: Cfor_05258 (A0A6L2PTF9)
